D-alanine biosynthesis in Collimonas arenae

Class: Amino-acid biosynthesis. Proteins placed by automatic annotation (unreviewed entries).

Sub-pathway: D-alanine from L-alanine
Step 1 of 1: alanine racemase (EC 5.1.1.1). Genes: LT85_2196 (A0A0A1FCH0), LT85_4821 (A0A0A1FJY6), alr (CAter282_1969, A0A127QJG8), alr (CAter282_4454, A0A127QQ39)
  L-alanine = D-alanine [RHEA:20249]
